Glycolysis / Gluconeogenesis in Myxococcus fulvus HW 1
Subsystem of EMBL GEMs Myxococcus fulvus HW 1, a genome-scale metabolic model of Myxococcus fulvus HW 1. It holds 22 reactions and 32 genes.
The model file names no subsystems; reactions are grouped by the subsystem or pathway that their identifiers have in BiGG, VMH, KEGG or MetaCyc, so a group may be only a fragment of its pathway.

1. Alcohol dehydrogenase (ethanol, NADP), EC 1.1.1.1, 1.1.1.184, 1.1.1.2
   Ethanol + NADP+ <=> Acetaldehyde + H+ + NADPH  (cytosol)
   Genes: WP_013937031.1 or WP_013937753.1 or WP_043710134.1

2. Enolase, EC 4.2.1.11
   D-Glycerate 2-phosphate <=> H2O + Phosphoenolpyruvate  (cytosol)
   Genes: WP_013941054.1

3. Pyruvate kinase, EC 2.7.1.40
   ADP + H+ + Phosphoenolpyruvate => ATP + Pyruvate  (cytosol)
   Genes: WP_013938441.1 or WP_013940111.1 or WP_043710315.1

4. Phosphoenolpyruvate synthase, EC 2.7.9.2
   ATP + H2O + Pyruvate => AMP + 2 H+ + Phosphoenolpyruvate + Phosphate  (cytosol)
   Genes: WP_013937561.1

5. Glucose 6 phosphate isomerase, EC 5.3.1.9
   Beta D glucose 6 phosphate <=> D-Fructose 6-phosphate  (cytosol)
   Genes: WP_013937458.1

6. Phosphofructokinase, EC 2.7.1.11
   ATP + D-Fructose 6-phosphate => ADP + D-Fructose 1,6-bisphosphate + H+  (cytosol)
   Genes: WP_043711408.1 or (WP_013938955.1 and WP_043710289.1)

7. Fructose-bisphosphate aldolase, EC 4.1.2.13
   D-Fructose 1,6-bisphosphate <=> Dihydroxyacetone phosphate + Glyceraldehyde 3-phosphate  (cytosol)
   Genes: WP_013940369.1

8. Triose-phosphate isomerase, EC 5.3.1.1
   Dihydroxyacetone phosphate <=> Glyceraldehyde 3-phosphate  (cytosol)
   Genes: WP_013939395.1 or WP_043710930.1

9. Glyceraldehyde-3-phosphate dehydrogenase, EC 1.2.1.59
   Glyceraldehyde 3-phosphate + NAD+ + Phosphate <=> 3-Phospho-D-glyceroyl phosphate + H+ + NADH  (cytosol)
   Genes: WP_013939394.1

10. Glyceraldehyde-3-phosphate dehydrogenase (NAD(P)+) (phosphorylating), EC 1.2.1.59
   3-Phospho-D-glyceroyl phosphate + H+ + NADPH => Glyceraldehyde 3-phosphate + NADP+ + Phosphate  (cytosol)
   Genes: WP_013939394.1

11. Phosphoglycerate kinase, EC 2.7.2.3
   3-Phospho-D-glycerate + ATP <=> 3-Phospho-D-glyceroyl phosphate + ADP  (cytosol)
   Genes: WP_013939395.1

12. Fructose-bisphosphatase, EC 3.1.3.11
   D-Fructose 1,6-bisphosphate + H2O => D-Fructose 6-phosphate + Phosphate  (cytosol)
   Genes: WP_013941058.1

13. Glucose-6-phosphate isomerase, EC 5.3.1.9
   D-Glucose 6-phosphate <=> D-Fructose 6-phosphate  (cytosol)
   Genes: WP_013937458.1

14. Hexokinase (D-glucose:ATP), EC 2.7.1.2
   ATP + D-Glucose => ADP + D-Glucose 6-phosphate + H+  (cytosol)
   Genes: WP_013935792.1 or WP_013937816.1 or WP_013937868.1

15. PEPCK re, EC 4.1.1.32
   GTP + Oxaloacetate => CO2 + GDP + Phosphoenolpyruvate  (cytosol)
   Genes: WP_043712315.1

16. Phosphoglycerate mutase, EC 5.4.2.12
   D-Glycerate 2-phosphate <=> 3-Phospho-D-glycerate  (cytosol)
   Genes: WP_013935448.1 or WP_013935606.1 or WP_013939146.1 or WP_013941982.1

17. 1,4-alpha-glucan branching enzyme (glycogen -> bglycogen), EC 2.4.1.18
   Glycogen => Branching glycogen  (cytosol)
   Genes: WP_013940305.1

18. Glycogen phosphorylase, EC 2.4.1.1
   Branching glycogen + Phosphate => D-Glucose 1-phosphate  (cytosol)
   Genes: WP_013938469.1

19. Glucose-1-phosphate adenylyltransferase, EC 2.7.7.27
   ATP + D-Glucose 1-phosphate + H+ => ADPglucose + Diphosphate  (cytosol)
   Genes: WP_013935338.1 or WP_013935426.1

20. Glycogen synthase (ADPGlc), EC 2.4.1.21
   ADPglucose => ADP + Glycogen + H+  (cytosol)
   Genes: WP_013935559.1 or WP_013938149.1

21. Glycogen phosphorylase
   Glycogen + Phosphate => D-Glucose 1-phosphate  (cytosol)
   Genes: WP_013938469.1 or WP_013940305.1

22. Glycogen debranching enzyme (bglycogen -> glycogen), EC 2.4.1.18
   Branching glycogen => Glycogen  (cytosol)
   Genes: WP_013935329.1

Genes: WP_013937031.1, WP_013937753.1, WP_043710134.1, WP_013941054.1, WP_013940369.1, WP_013941058.1, WP_013937458.1, WP_013939394.1, WP_013940305.1, WP_013938469.1, WP_013935559.1, WP_013938149.1, WP_013935329.1, WP_013935338.1, WP_013935426.1, WP_013935792.1, WP_013937816.1, WP_013937868.1, WP_043712315.1, WP_043711408.1, WP_013938955.1, WP_043710289.1, WP_013939395.1, WP_013935448.1, WP_013935606.1, WP_013939146.1, WP_013941982.1, WP_013937561.1, WP_013938441.1, WP_013940111.1, WP_043710315.1, WP_043710930.1